A KEGG organism pathway
Organism: Devosia oryziradicis (Prokaryotes > Bacteria > Alphaproteobacteria > Devosia)
Derived from the reference map by orthology, which does not show that the pathway is active here.

Interactions and regulation (reference wiring, genes placed by orthology):
* Key: -> activation, -| inhibition, => induced expression, =| repressed expression, --- binding, -+- dissociation, ..> indirect effect, -/- lost interaction, ... state change.
* JI749_04045 [cheA]/JI749_16990 [cheA] -> JI749_04040 [cheY] group (JI749_04040 [cheY], JI749_04100 [cheY], JI749_06240 [cheY], JI749_16430 [cheY], JI749_16995 [cheY]); JI749_04095 [cheB]/JI749_16965 [cheB] (phosphorylation)
* JI749_04095 [cheB]/JI749_16965 [cheB] -> JI749_00390 [mcp] group (JI749_00390 [mcp], JI749_03530 [mcp], JI749_04130 [mcp], JI749_16980 [mcp]) (demethylation, inhibition)
* JI749_00390 [mcp] group -> the complex of JI749_04050 [cheW]/JI749_16975 [cheW]/JI749_16985 [cheW] + JI749_04045 [cheA]/JI749_16990 [cheA]
* JI749_04040 [cheY] group ..> the complex of fliN/JI749_10990 [fliN] + fliM + fliG
* the complex of fliN/JI749_10990 [fliN] + fliM + fliG ..> the complex of motA + JI749_06620 [motB]
* JI749_04080 [cheD] -> JI749_00390 [mcp] group
* JI749_04090 [cheR]/JI749_16970 [cheR] -> JI749_00390 [mcp] group (methylation, inhibition)
* fliN/JI749_10990 [fliN] -| JI749_04040 [cheY] group (dephosphorylation)
* D-Ribose -> JI749_01180 [rbsB] group (JI749_01180 [rbsB], JI749_03720 [rbsB], JI749_04780 [rbsB], JI749_10640 [rbsB], JI749_14800 [rbsB], JI749_14820 [rbsB], JI749_15495 [rbsB], JI749_16765 [rbsB])
* Dipeptide -> JI749_01035 [dppA]

Genes:
* JI749_00390: PAS domain-containing protein [K03406]
* JI749_03530: Cache 3/Cache 2 fusion domain-containing protein [K03406]
* JI749_04130: PAS domain S-box protein [K03406]
* JI749_16980: MCP four helix bundle domain-containing protein [K03406]
* JI749_01180: sugar ABC transporter substrate-binding protein [K10439]
* JI749_03720: sugar ABC transporter substrate-binding protein [K10439]
* JI749_04780: sugar ABC transporter substrate-binding protein [K10439]
* JI749_10640: ABC transporter substrate-binding protein [K10439]
* JI749_14800: substrate-binding domain-containing protein [K10439]
* JI749_14820: sugar-binding protein [K10439]
* JI749_15495: substrate-binding domain-containing protein [K10439]
* JI749_16765: sugar-binding protein [K10439]
* JI749_01035: ABC transporter substrate-binding protein [K12368]
* JI749_04045: chemotaxis protein CheA [K03407; EC 2.7.13.3]
* JI749_16990: chemotaxis protein CheA [K03407; EC 2.7.13.3]
* JI749_04050: purine-binding chemotaxis protein CheW [K03408]
* JI749_16975: chemotaxis protein CheW [K03408]
* JI749_16985: chemotaxis protein CheW [K03408]
* JI749_04040: response regulator [K03413]
* JI749_04100: response regulator [K03413]
* JI749_06240: response regulator [K03413]
* JI749_16430: response regulator [K03413]
* JI749_16995: response regulator [K03413]
* JI749_04095: chemotaxis response regulator protein-glutamate methylesterase [K03412; EC 3.1.1.61, 3.5.1.44]
* JI749_16965: chemotaxis response regulator protein-glutamate methylesterase [K03412; EC 3.1.1.61, 3.5.1.44]
* JI749_04080: chemotaxis protein CheD [K03411; EC 3.5.1.44]
* JI749_04090: protein-glutamate O-methyltransferase CheR [K00575; EC 2.1.1.80]
* JI749_16970: protein-glutamate O-methyltransferase [K00575; EC 2.1.1.80]
* fliG (JI749_06390): flagellar motor switch protein FliG [K02410]
* fliM (JI749_09765): flagellar motor switch protein FliM [K02416]
* fliN (JI749_06380): flagellar motor switch protein FliN [K02417]
* JI749_10990: FliM/FliN family flagellar motor switch protein [K02417]
* motA (JI749_06615): flagellar motor stator protein MotA [K02556]
* JI749_06620: OmpA family protein [K02557]

This pathway is Bacterial chemotaxis - Devosia oryziradicis.
KEGG pathway doy02030
Class: Cellular Processes > Cell motility
